EMBL GEMs Lactobacillus manihotivorans DSM 13343 JCM 12514: Membrane Lipid Metabolism
Organism: Lactobacillus manihotivorans DSM 13343 JCM 12514
27 reactions and 7 genes.
The model file names no subsystems; reactions are grouped by the subsystem or pathway that their identifiers have in BiGG, VMH, KEGG or MetaCyc, so a group may be only a fragment of its pathway.

1. Acetyl-CoA acyltransferase (hexadecanoyl-CoA), (r) (ACACT8r)
   3-Oxooctadecanoyl-CoA + Coenzyme A <=> Acetyl-CoA + Palmitoyl-CoA (n-C16:0CoA)  (cytosol)
   Genes: WP_056964157.1

2. Acetyl-CoA C-acetyltransferase (ACACT1r), EC 2.3.1.9
   2 Acetyl-CoA <=> Acetoacetyl-CoA + Coenzyme A  (cytosol)
   Genes: WP_056964157.1

3. Acetyl-CoA C-acyltransferase (butanoyl-CoA) (r) (ACACT2r), EC 2.3.1.9
   Acetyl-CoA + Butanoyl-CoA <=> 3-Oxohexanoyl-CoA + Coenzyme A  (cytosol)
   Genes: WP_056964157.1

4. 3-hydroxyacyl-CoA dehydrogenase (3-oxohexanoyl-CoA) (HACD2), EC 1.1.1.35
   3-Oxohexanoyl-CoA + H+ + Nicotinamide adenine dinucleotide - reduced <=> (S)-3-Hydroxyhexanoyl-CoA + Nicotinamide adenine dinucleotide  (cytosol)

5. 3-hydroxyacyl-CoA dehydrogenase (3-oxohexanoyl-CoA) (HACD2i), EC 1.1.1.35
   (S)-3-Hydroxyhexanoyl-CoA + Nicotinamide adenine dinucleotide => 3-Oxohexanoyl-CoA + H+ + Nicotinamide adenine dinucleotide - reduced  (cytosol)
   Genes: WP_056963148.1

6. Acetyl-CoA C-acyltransferase (hexanoyl-CoA) (r) (ACACT3r), EC 2.3.1.9
   Acetyl-CoA + Hexanoyl-CoA (n-C6:0CoA) <=> 3-Oxooctanoyl-CoA + Coenzyme A  (cytosol)
   Genes: WP_056964157.1

7. 3-hydroxyacyl-CoA dehydrogenase (3-oxooctanoyl-CoA) (HACD3), EC 1.1.1.35
   3-Oxooctanoyl-CoA + H+ + Nicotinamide adenine dinucleotide - reduced <=> (S)-3-Hydroxyoctanoyl-CoA + Nicotinamide adenine dinucleotide  (cytosol)

8. 3-hydroxyacyl-CoA dehydrogenase (3-oxooctanoyl-CoA) (HACD3i), EC 1.1.1.35
   (S)-3-Hydroxyoctanoyl-CoA + Nicotinamide adenine dinucleotide => 3-Oxooctanoyl-CoA + H+ + Nicotinamide adenine dinucleotide - reduced  (cytosol)
   Genes: WP_056963148.1

9. Acetyl-CoA C-acyltransferase (octanoyl-CoA) (r) (ACACT4r), EC 2.3.1.9
   Acetyl-CoA + Octanoyl-CoA (n-C8:0CoA) <=> 3-Oxodecanoyl-CoA + Coenzyme A  (cytosol)
   Genes: WP_056964157.1

10. 3-hydroxyacyl-CoA dehydrogenase (3-oxodecanoyl-CoA) (HACD4), EC 1.1.1.35
   3-Oxodecanoyl-CoA + H+ + Nicotinamide adenine dinucleotide - reduced <=> (S)-3-Hydroxydecanoyl-CoA + Nicotinamide adenine dinucleotide  (cytosol)

11. 3-hydroxyacyl-CoA dehydrogenase (3-oxodecanoyl-CoA) (HACD4i), EC 1.1.1.35
   (S)-3-Hydroxydecanoyl-CoA + Nicotinamide adenine dinucleotide => 3-Oxodecanoyl-CoA + H+ + Nicotinamide adenine dinucleotide - reduced  (cytosol)
   Genes: WP_056963148.1

12. Acetyl-CoA C-acyltransferase (dodecanoyl-CoA) (r) (ACACT6r), EC 2.3.1.9
   Acetyl-CoA + Dodecanoyl-CoA (n-C12:0CoA) <=> 3-Oxotetradecanoyl-CoA + Coenzyme A  (cytosol)
   Genes: WP_056964157.1

13. Acetyl-CoA C-acyltransferase (tetradecanoyl-CoA) (r) (ACACT7r), EC 2.3.1.9
   Acetyl-CoA + Tetradecanoyl-CoA (n-C14:0CoA) <=> 3-Oxohexadecanoyl-CoA + Coenzyme A  (cytosol)
   Genes: WP_056964157.1

14. Acetyl-CoA carboxylase (ACCOAC), EC 6.4.1.2
   Acetyl-CoA + ATP + Bicarbonate => ADP + H+ + Malonyl-CoA + Phosphate  (cytosol)

15. Malonyl-CoA-ACP transacylase (MCOATA), EC 2.3.1.86
   Acyl carrier protein + Malonyl-CoA <=> Coenzyme A + Malonyl-[acyl-carrier protein]  (cytosol)
   Genes: WP_054718135.1 or WP_082611708.1 or (WP_054713745.1 and WP_054718135.1) or (WP_054713745.1 and WP_082611708.1)

16. Beta-ketoacyl-ACP synthase (KAS14), EC 2.3.1.86
   Acetyl-ACP + H+ + Malonyl-[acyl-carrier protein] => Acyl carrier protein + Acetoacetyl-ACP + CO2  (cytosol)
   Genes: WP_056963156.1 or WP_056963161.1

17. Acetyl-CoA ACP transacylase (ACOATA), EC 2.3.1.86
   Acyl carrier protein + Acetyl-CoA <=> Acetyl-ACP + Coenzyme A  (cytosol)
   Genes: WP_056963156.1 or (WP_054713745.1 and WP_056963156.1)

18. Beta-ketoacyl-ACP synthase (2) (KAS15), EC 2.3.1.180
   Acetyl-CoA + H+ + Malonyl-[acyl-carrier protein] => Acetoacetyl-ACP + CO2 + Coenzyme A  (cytosol)
   Genes: WP_056963156.1

19. Malonyl-ACP decarboxylase (MACPD), EC 4.1.1.87
   H+ + Malonyl-[acyl-carrier protein] => Acetyl-ACP + CO2  (cytosol)
   Genes: WP_056963156.1 or WP_056963161.1

20. Acyl-CoA dehydrogenase (butanoyl-CoA) (ACOAD1f), EC 1.3.99.3
   Butanoyl-CoA + Flavin adenine dinucleotide oxidized <=> Crotonoyl-CoA + Flavin adenine dinucleotide reduced  (cytosol)

21. 3-hydroxyacyl-CoA dehydratase (3-hydroxybutanoyl-CoA) (ECOAH1), EC 4.2.1.55
   (S)-3-Hydroxybutanoyl-CoA <=> Crotonoyl-CoA + H2O  (cytosol)

22. 3-cis-2-trans-enoyl-CoA isomerase (CTECOAI8), EC 5.3.3.8
   Octadecenoyl-CoA (n-C18:1CoA) <=> Trans-Octadec-2-enoyl-CoA  (cytosol)

23. 3-hydroxyacyl-CoA dehydratase (3-hydroxyoctadecanoyl-CoA) (ECOAH8), EC 4.2.1.134
   (S)-3-Hydroxyoctadecanoyl-CoA <=> H2O + Trans-Octadec-2-enoyl-CoA  (cytosol)

24. 3-hydroxyacyl-CoA dehydrogenase (acetoacetyl-CoA) (HACD1i), EC 1.1.1.35
   (S)-3-Hydroxybutanoyl-CoA + Nicotinamide adenine dinucleotide => Acetoacetyl-CoA + H+ + Nicotinamide adenine dinucleotide - reduced  (cytosol)
   Genes: WP_056963148.1

25. 3-hydroxyacyl-CoA dehydrogenase (3-oxododecanoyl-CoA) (HACD5i), EC 1.1.1.35
   (S)-3-Hydroxydodecanoyl-CoA + Nicotinamide adenine dinucleotide => 3-Oxododecanoyl-CoA + H+ + Nicotinamide adenine dinucleotide - reduced  (cytosol)
   Genes: WP_056963148.1

26. Acetyl-CoA C-acyltransferase (decanoyl-CoA) (r) (ACACT5r), EC 2.3.1.9
   3-Oxododecanoyl-CoA + Coenzyme A => Acetyl-CoA + Decanoyl-CoA (n-C10:0CoA)  (cytosol)
   Genes: WP_056964157.1

27. 3-hydroxyacyl-CoA dehydrogenase (3-oxooctadecanoyl-CoA), peroxisomal (HACD8), EC 1.1.1.35
   3-Oxooctadecanoyl-CoA + H+ + Nicotinamide adenine dinucleotide - reduced <=> (S)-3-Hydroxyoctadecanoyl-CoA + Nicotinamide adenine dinucleotide  (cytosol)

Genes: WP_056964157.1, WP_056963156.1, WP_054713745.1, WP_056963148.1, WP_056963161.1, WP_054718135.1, WP_082611708.1